Carbohydrate metabolism > starch metabolism > granule initiation > initiation factor (PTST2)
Arabidopsis thaliana, MapMan bin assignment (MapMan store resource 532)

Identifier: 3.2.1.1
Parent bin: Carbohydrate metabolism > starch metabolism > granule initiation

Genes assigned to this bin (1):
- AT1G27070 (5'-AMP-activated protein kinase-like protein)
